# Pregnancy Complications, Infectious

Organism: Mus musculus
Source: Rat Genome Database disease ontology annotations
Evidence codes: ISO sequence orthology

The co-occurrence of pregnancy and an INFECTION. The infection may precede or follow FERTILIZATION.

Genes annotated directly (1):
- Apoe (apolipoprotein E): treatment, ISO PMID:22341339

Further genes annotated to more specific terms (2):
- Mir146 (microRNA 146)
- Il10 (interleukin 10)

Identifier: DOID:9008808
Synonyms: Infectious Pregnancy Complication; Pregnancies, Infectious Complications
Parent terms: is a Pregnancy Complications
Child terms with annotated genes: Parasitic Pregnancy Complications (2)
